Organism: Citrus sinensis. Proteins placed by automatic annotation (unreviewed entries).

Sub-pathway: allantoate from (S)-allantoin
Step 1 of 1: allantoinase (EC 3.5.2.5). Genes: CISIN_1g010547mg (A0A067G8E2)
  (S)-allantoin + H2O = allantoate + H(+) [RHEA:17029]

Pathway: (S)-allantoin degradation (nitrogen metabolism) in Citrus sinensis.
